PpGpp biosynthesis in Actinomyces weissii

Class: Purine metabolism. Proteins placed by automatic annotation (unreviewed entries).

Sub-pathway: ppGpp from GTP
Step 1 of 2: GTP diphosphokinase (EC 2.7.6.5). Genes: JG540_04915 (A0A7T7MAX6)
  GTP + ATP = guanosine 3'-diphosphate 5'-triphosphate + AMP [RHEA:22088]
